Lipoprotein biosynthesis (diacylglyceryl transfer) in Klenkia soli

Class: Protein modification. Proteins placed by automatic annotation (unreviewed entries).

Member: phosphatidylglycerol--prolipoprotein diacylglyceryl transferase (EC 2.5.1.145). Genes: lgt (SAMN05660199_02486, A0A1H0M190)
  L-cysteinyl-[prolipoprotein] + a 1,2-diacyl-sn-glycero-3-phospho-(1'-sn-glycerol) = an S-1,2-diacyl-sn-glyceryl-L-cysteinyl-[prolipoprotein] + sn-glycerol 1-phosphate + H(+) [RHEA:56712]
